Adipocytokine signaling pathway - Peromyscus leucopus (white-footed mouse)
KEGG pathway pleu04920
Organism: Peromyscus leucopus (white-footed mouse) (Eukaryotes > Animals > Mammals > Rodents)
Genes are placed on KEGG's reference pathway by orthology. The organism may not use every step.
Class: Organismal Systems > Endocrine system

Increased adipocyte volume and number are positively correlated with leptin production, and negatively correlated with production of adiponectin. Leptin is an important regulator of energy intake and metabolic rate primarily by acting at hypothalamic nuclei. Leptin exerts its anorectic effects by modulating the levels of neuropeptides such as NPY, AGRP, and alpha-MSH. This leptin action is through the JAK kinase, STAT3 phosphorylation, and nuclear transcriptional effect. Adiponectin lowers plasma glucose and FFAs. These effects are partly accounted for by adiponectin-induced AMPK activation, which in turn stimulates skeletal muscle fatty acid oxidation and glucose uptake. Furthermore, activation of AMPK by adiponectin suppresses endogenous glucose production, concomitantly with inhibition of PEPCK and G6Pase expression. The proinflammatory cytokine TNFalpha has been implicated as a link between obesity and insulin resistance. TNFalpha interferes with early steps of insulin signaling. Several data have shown that TNFalpha inhibits IRS1 tyrosine phosphorylation by promoting its serine phosphorylation. Among the serine/threonine kinases activated by TNFalpha, JNK, mTOR and IKK have been shown to be involved in this phosphorylation.

Interactions and regulation (reference wiring, genes placed by orthology)
  Key: -> activation, -| inhibition, => induced expression, =| repressed expression, --- binding, -+- dissociation, ..> indirect effect, -/- lost interaction, ... state change.
  Tnf -> Tnfrsf1a; Tnfrsf1b
  Tnfrsf1a -> Tradd
  Tradd -> Traf2
  Traf2 -> Mtor; Mapk9/Mapk10/Mapk8; Chuk/Ikbkb/Ikbkg (indirect effect)
  Mtor -| Irs1 group (Irs1, Irs2, Irs4, 114686777 [IRS3])
  Chuk/Ikbkb/Ikbkg phosphorylates Nfkbib/Nfkbia/Nfkbie
  Chuk/Ikbkb/Ikbkg -| Irs1 group (phosphorylation)
  Mapk9/Mapk10/Mapk8 -| Irs1 group (phosphorylation)
  Tnfrsf1b -> Traf2
  Nfkb1/Rela -+- Nfkbib/Nfkbia/Nfkbie
  Nfkb1/Rela => Socs3
  Socs3 -| Irs1 group; Lepr; Jak2
  Lepr -> Jak2
  Lepr -> Ppara; Stk11 (indirect effect)
  Jak2 -> Stat3; Ptpn11 (phosphorylation)
  Stat3 => Socs3; Pomc; Cpt1a/Cpt1b/Cpt1c
  Stat3 =| Ppargc1a; Agrp; Npy/114689785 [NPY]
  Cpt1a/Cpt1b/Cpt1c is linked to Acsl5 group (Acsl5, Acsl4, Acsl6, Acsl1, Acsl3, Acsbg2, Acsbg1, 114688578 [ACSBG]) via Acyl-CoA
  Acsl5 group is linked to Fatty acid (relation type not given)
  Ppara => Cpt1a/Cpt1b/Cpt1c
  Ppara is linked to Long-chain fatty acid (relation type not given)
  Stk11 -> Prkaa1 group (Prkaa1, Prkaa2, Prkab2, Prkab1, Prkag2, Prkag1, Prkag3) (phosphorylation)
  Prkaa1 group -> Slc2a4/Slc2a1 (indirect effect)
  Prkaa1 group -| Pck2/Pck1; G6pc1/G6pc2/G6pc3 (indirect effect)
  Prkaa1 group -| Acacb (phosphorylation)
  Acacb is linked to Cpt1a/Cpt1b/Cpt1c via Malonyl-CoA
  Prkcq -> Chuk/Ikbkb/Ikbkg; Mapk9/Mapk10/Mapk8
  Prkcq is linked to Diacylglycerol (relation type not given)
  Akt2/Akt3/Akt1 is linked to N-Acylsphingosine (relation type not given)
  Cd36 is linked to Fatty acid (relation type not given)
  Lep -> Lepr
  Adipoq -> Adipor1/Adipor2
  Adipor1/Adipor2 -> Ppara (indirect effect)
  Adipor1/Adipor2 --- Appl1
  Calcium cation -> Camkk2
  Camkk2 -> Prkaa1 group (phosphorylation)
  Rxra/Rxrb/Rxrg is linked to 9-cis-Retinoic acid (relation type not given)

Genes
  Prkab2 (114680913): 5'-AMP-activated protein kinase subunit beta-2 [K07199]
  Agrp (114681034): agouti-related protein [K05231]
  Tradd (114681076): tumor necrosis factor receptor type 1-associated DEATH domain protein [K03171]
  Acacb (114681306): LOW QUALITY PROTEIN: acetyl-CoA carboxylase 2 [K01946; EC 6.4.1.2, 6.3.4.14, 2.1.3.15]
  Mapk9 (114681520): mitogen-activated protein kinase 9 isoform X1 [K04440; EC 2.7.11.24]
  Akt2 (114681524): RAC-beta serine/threonine-protein kinase isoform X1 [K04456; EC 2.7.11.1]
  Ptpn11 (114681906): LOW QUALITY PROTEIN: tyrosine-protein phosphatase non-receptor type 11 [K07293; EC 3.1.3.48]
  Rela (114682099): transcription factor p65 [K04735]
  Prkab1 (114682608): 5'-AMP-activated protein kinase subunit beta-1 [K07199]
  Stat3 (114682786): signal transducer and activator of transcription 3 isoform X1 [K04692]
  G6pc1 (114682832): glucose-6-phosphatase [K01084; EC 3.1.3.9]
  Nfkb1 (114683205): nuclear factor NF-kappa-B p105 subunit [K02580]
  Stk11 (114684084): serine/threonine-protein kinase STK11 isoform X1 [K07298; EC 2.7.11.1]
  Cpt1c (114684350): carnitine O-palmitoyltransferase 1, brain isoform isoform X1 [K19524; EC 2.3.1.21]
  Nfkbib (114684706): NF-kappa-B inhibitor beta [K02581]
  Tnfrsf1b (114685523): tumor necrosis factor receptor superfamily member 1B [K05141]
  Rxrb (114686359): retinoic acid receptor RXR-beta isoform X1 [K08525]
  114686777: insulin receptor substrate 3 [K17445]
  Acsbg2 (114688577): long-chain-fatty-acid--CoA ligase ACSBG2 isoform X1 [K15013; EC 6.2.1.3]
  114688578: long-chain-fatty-acid---CoA ligase [K15013; EC 6.2.1.3]
  114689785: pro-neuropeptide Y-like [K05232]
  Rxrg (114689910): retinoic acid receptor RXR-gamma isoform X1 [K08526]
  Acsbg1 (114690293): long-chain-fatty-acid--CoA ligase ACSBG1 isoform X1 [K15013; EC 6.2.1.3]
  Akt3 (114690660): RAC-gamma serine/threonine-protein kinase isoform X1 [K04456; EC 2.7.11.1]
  Ppargc1a (114690914): peroxisome proliferator-activated receptor gamma coactivator 1-alpha isoform X1 [K07202]
  Lep (114691117): leptin [K05424]
  Mapk10 (114691777): mitogen-activated protein kinase 10 isoform X1 [K04440; EC 2.7.11.24]
  Traf2 (114692795): TNF receptor-associated factor 2 isoform X1 [K03173; EC 2.3.2.27]
  Cpt1b (114693032): carnitine O-palmitoyltransferase 1, muscle isoform [K19523; EC 2.3.1.21]
  Slc2a4 (114693201): solute carrier family 2, facilitated glucose transporter member 4 [K07191]
  Nfkbia (114693378): NF-kappa-B inhibitor alpha [K04734]
  Lepr (114693727): leptin receptor isoform X1 [K05062]
  Cpt1a (114694545): carnitine O-palmitoyltransferase 1, liver isoform [K08765; EC 2.3.1.21]
  Irs2 (114695106): insulin receptor substrate 2 [K07187]
  Irs1 (114696438): insulin receptor substrate 1 [K16172]
  Acsl5 (114697057): long-chain-fatty-acid--CoA ligase 5 [K01897; EC 6.2.1.3]
  Adipoq (114697106): adiponectin isoform X2 [K07296]
  Prkaa1 (114697339): 5'-AMP-activated protein kinase catalytic subunit alpha-1 isoform X1 [K07198; EC 2.7.11.31]
  Pomc (114697442): pro-opiomelanocortin [K05228]
  Adipor1 (114698109): adiponectin receptor protein 1 [K07297]
  Acsl4 (114698329): long-chain-fatty-acid--CoA ligase 4 [K01897; EC 6.2.1.3]
  Irs4 (114698331): insulin receptor substrate 4 [K17446]
  Ppara (114699201): peroxisome proliferator-activated receptor alpha [K07294]
  Mapk8 (114699348): mitogen-activated protein kinase 8 isoform X1 [K04440; EC 2.7.11.24]
  Prkag2 (114700068): 5'-AMP-activated protein kinase subunit gamma-2 isoform X1 [K07200]
  Acsl6 (114700394): long-chain-fatty-acid--CoA ligase 6 isoform X1 [K01897; EC 6.2.1.3]
  Adipor2 (114700758): adiponectin receptor protein 2 isoform X1 [K07297]
  Acsl1 (114701182): long-chain-fatty-acid--CoA ligase 1 isoform X1 [K01897; EC 6.2.1.3]
  G6pc2 (114701789): glucose-6-phosphatase 2 [K01084; EC 3.1.3.9]
  Appl1 (114702126): DCC-interacting protein 13-alpha [K08733]
  G6pc3 (114702219): glucose-6-phosphatase 3 [K01084; EC 3.1.3.9]
  Rxra (114702794): retinoic acid receptor RXR-alpha [K08524]
  Akt1 (114703046): RAC-alpha serine/threonine-protein kinase [K04456; EC 2.7.11.1]
  Acsl3 (114703305): long-chain-fatty-acid--CoA ligase 3 [K01897; EC 6.2.1.3]
  Camkk2 (114704555): calcium/calmodulin-dependent protein kinase kinase 2 isoform X1 [K07359; EC 2.7.11.17]
  Slc2a1 (114704945): solute carrier family 2, facilitated glucose transporter member 1 isoform X1 [K07299]
  Ikbkb (114705738): inhibitor of nuclear factor kappa-B kinase subunit beta isoform X1 [K07209; EC 2.7.11.10]
  Tnf (114705817): tumor necrosis factor [K03156]
  Prkaa2 (114705848): 5'-AMP-activated protein kinase catalytic subunit alpha-2 isoform X1 [K07198; EC 2.7.11.31]
  Ikbkg (114706175): NF-kappa-B essential modulator isoform X1 [K07210]
  Chuk (114706431): inhibitor of nuclear factor kappa-B kinase subunit alpha isoform X1 [K04467; EC 2.7.11.10]
  Nfkbie (114707855): NF-kappa-B inhibitor epsilon [K05872]
  Cd36 (114708224): platelet glycoprotein 4 [K06259]
  Prkcq (114708252): protein kinase C theta type isoform X1 [K18052; EC 2.7.11.13]
  Prkag1 (114708542): 5'-AMP-activated protein kinase subunit gamma-1 [K07200]
  Pck2 (114708715): phosphoenolpyruvate carboxykinase [GTP], mitochondrial isoform X1 [K01596; EC 4.1.1.32]
  Tnfrsf1a (114708799): LOW QUALITY PROTEIN: tumor necrosis factor receptor superfamily member 1A [K03158]
  Socs3 (114708967): suppressor of cytokine signaling 3 [K04696]
  Npy (114709023): pro-neuropeptide Y [K05232]
  Prkag3 (114709328): 5'-AMP-activated protein kinase subunit gamma-3 isoform X4 [K07200]
  Mtor (114709670): LOW QUALITY PROTEIN: serine/threonine-protein kinase mTOR [K07203; EC 2.7.11.1]
  Pck1 (114709825): phosphoenolpyruvate carboxykinase, cytosolic [GTP] [K01596; EC 4.1.1.32]
  Jak2 (114710385): tyrosine-protein kinase JAK2 [K04447; EC 2.7.10.2]

Compounds on the reference map, across all species
Acyl-CoA; Calcium cation; Malonyl-CoA; Fatty acid; Diacylglycerol; N-Acylsphingosine; Long-chain fatty acid; 9-cis-Retinoic acid

Related pathways
  MAPK signaling pathway; Insulin signaling pathway
